One subsystem of KBase model GCF_000015005.1, a genome-scale metabolic model of Mycolicibacterium smegmatis MC2 155: 36 reactions and 117 genes.
The model file names no subsystems; reactions are grouped by the subsystem or pathway that their identifiers have in BiGG, VMH, KEGG or MetaCyc, so a group may be only a fragment of its pathway.

1. Butyryl-[acyl-carrier protein]:malonyl-CoA C-acyltransferase(decarboxylating, oxoacyl- and enoyl-reducing and thioester-hydrolysing), EC 1.3.1.10
   NADPH + 2 H+ + But-2-enoyl-[acyl-carrier protein] => NADP + Butyryl-ACP  (cytosol)
   Genes: MSMEG_2885 and MSMEG_3823 and MSMEG_0530 and MSMEG_1782 and MSMEG_5596

2. butyryl-[acyl-carrier protein]:malonyl-[acyl-carrier-protein] C-acyltransferase (decarboxylating), EC 2.3.1.179, 2.3.1.180, 2.3.1.41
   Butyryl-ACP + Malonyl-acyl-carrierprotein- => CO2 + 3-Oxohexanoyl-[acp] + ACP  (cytosol)
   Genes: MSMEG_4328 and MSMEG_1204 and MSMEG_4327 and MSMEG_3951 and MSMEG_1490

3. (3R)-3-Hydroxyhexanoyl-[acyl-carrier-protein]:NADP+ oxidoreductase, EC 1.1.1.100, 2.3.1.85, 2.3.1.86
   NADP + D-3-Hydroxyhexanoyl-[acp] <=> NADPH + 3-Oxohexanoyl-[acp]  (cytosol)
   Genes: MSMEG_2808 and MSMEG_6709 and MSMEG_3559 and MSMEG_3994 and MSMEG_6823 and MSMEG_1563 and MSMEG_1410 and MSMEG_3150 and MSMEG_0527 and MSMEG_3009 and MSMEG_5802 and MSMEG_4004 and MSMEG_4375 and MSMEG_2029 and MSMEG_2228 and MSMEG_5813 and MSMEG_4835 and MSMEG_5383 and MSMEG_5714 and MSMEG_0831 and MSMEG_2206 and MSMEG_1157 and MSMEG_3830 and MSMEG_0779 and MSMEG_4850 and MSMEG_4163 and MSMEG_2548 and MSMEG_0258 and MSMEG_5466 and MSMEG_2477 and MSMEG_3912 and MSMEG_5628 and MSMEG_6623 and MSMEG_0283 and MSMEG_3395 and MSMEG_4117 and MSMEG_2923 and MSMEG_5858 and MSMEG_0294 and MSMEG_3367 and MSMEG_0269 and MSMEG_3302 and MSMEG_5234 and MSMEG_2535 and MSMEG_0372 and MSMEG_4169 and MSMEG_2013 and MSMEG_6538 and MSMEG_3262 and MSMEG_0715

4. [Acyl-carrier-protein] acetyltransferase
   CoA + H+ + hexadecanoyl-acp <=> Palmitoyl-CoA + ACP  (cytosol)
   Genes: MSMEG_6767 and MSMEG_4513 and MSMEG_4325

5. Malonyl-CoA:[acyl-carrier-protein] S-malonyltransferase, EC 2.3.1.39, 2.3.1.85, 2.3.1.86
   H+ + Malonyl-CoA + ACP <=> CoA + Malonyl-acyl-carrierprotein-  (cytosol)
   Genes: MSMEG_6767 and MSMEG_4513 and MSMEG_4325

6. hexanoyl-[acyl-carrier protein]:malonyl-[acyl-carrier-protein] C-acyltransferase (decarboxylating), EC 2.3.1.179, 2.3.1.180, 2.3.1.41
   H+ + Hexanoyl-ACP + Malonyl-acyl-carrierprotein- => CO2 + 3-oxooctanoyl-acp + ACP  (cytosol)
   Genes: MSMEG_4328 and MSMEG_1204 and MSMEG_4327 and MSMEG_3951 and MSMEG_1490

7. (3R)-3-Hydroxyoctanoyl-[acyl-carrier-protein]:NADP+ oxidoreductase, EC 1.1.1.100, 2.3.1.85, 2.3.1.86
   NADP + (R)-3-Hydroxyoctanoyl-[acyl-carrier protein] <=> NADPH + H+ + 3-oxooctanoyl-acp  (cytosol)
   Genes: MSMEG_2808 and MSMEG_6709 and MSMEG_3559 and MSMEG_3994 and MSMEG_6823 and MSMEG_1563 and MSMEG_1410 and MSMEG_3150 and MSMEG_0527 and MSMEG_3009 and MSMEG_5802 and MSMEG_4004 and MSMEG_4375 and MSMEG_2029 and MSMEG_2228 and MSMEG_5813 and MSMEG_4835 and MSMEG_5383 and MSMEG_5714 and MSMEG_0831 and MSMEG_2206 and MSMEG_1157 and MSMEG_3830 and MSMEG_0779 and MSMEG_4850 and MSMEG_4163 and MSMEG_2548 and MSMEG_0258 and MSMEG_5466 and MSMEG_3912 and MSMEG_2477 and MSMEG_5628 and MSMEG_6623 and MSMEG_0283 and MSMEG_3395 and MSMEG_4117 and MSMEG_2923 and MSMEG_5858 and MSMEG_0294 and MSMEG_3367 and MSMEG_0269 and MSMEG_3302 and MSMEG_5234 and MSMEG_2535 and MSMEG_0372 and MSMEG_4169 and MSMEG_2013 and MSMEG_6538 and MSMEG_3262 and MSMEG_0715

8. acetyl-CoA:[acyl-carrier-protein] S-acetyltransferase, EC 2.3.1.179, 2.3.1.180, 2.3.1.38
   Acetyl-CoA + ACP <=> CoA + Acetyl-ACP  (cytosol)
   Genes: MSMEG_4328 and MSMEG_1204 and MSMEG_4327 and MSMEG_3951 and MSMEG_1490

9. Acyl-[acyl-carrier-protein]:malonyl-[acyl-carrier-protein] C-acyltransferase (decarboxylating), EC 2.3.1.179, 2.3.1.180, 2.3.1.41
   Malonyl-acyl-carrierprotein- + Acetyl-ACP => CO2 + Acetoacetyl-ACP + ACP  (cytosol)
   Genes: MSMEG_4328 and MSMEG_1204 and MSMEG_4327 and MSMEG_3951 and MSMEG_1490

10. (3R)-3-Hydroxybutanoyl-[acyl-carrier protein]:NADP+ oxidoreductase, EC 1.1.1.100, 2.3.1.85, 2.3.1.86
   NADP + (R)-3-Hydroxybutanoyl-[acyl-carrier protein] <=> NADPH + Acetoacetyl-ACP  (cytosol)
   Genes: MSMEG_2808 and MSMEG_6709 and MSMEG_3559 and MSMEG_3994 and MSMEG_6823 and MSMEG_1563 and MSMEG_1410 and MSMEG_3150 and MSMEG_0527 and MSMEG_3009 and MSMEG_5802 and MSMEG_4004 and MSMEG_2029 and MSMEG_4375 and MSMEG_2228 and MSMEG_5813 and MSMEG_4835 and MSMEG_5383 and MSMEG_0831 and MSMEG_5714 and MSMEG_1157 and MSMEG_2206 and MSMEG_3830 and MSMEG_0779 and MSMEG_4850 and MSMEG_4163 and MSMEG_2548 and MSMEG_5466 and MSMEG_0258 and MSMEG_3912 and MSMEG_2477 and MSMEG_5628 and MSMEG_6623 and MSMEG_0283 and MSMEG_3395 and MSMEG_4117 and MSMEG_2923 and MSMEG_5858 and MSMEG_0294 and MSMEG_3367 and MSMEG_0269 and MSMEG_3302 and MSMEG_5234 and MSMEG_2535 and MSMEG_0372 and MSMEG_4169 and MSMEG_2013 and MSMEG_6538 and MSMEG_3262 and MSMEG_0715

11. Decanoyl-[acyl-carrier protein]:malonyl-[acyl-carrier-protein] C-acyltransferase (decarboxylating), EC 2.3.1.179, 2.3.1.180, 2.3.1.41
   Decanoyl-ACP + Malonyl-acyl-carrierprotein- => CO2 + 3-oxododecanoyl-acp + ACP  (cytosol)
   Genes: MSMEG_4328 and MSMEG_1204 and MSMEG_4327 and MSMEG_3951 and MSMEG_1490

12. (3R)-3-Hydroxydodecanoyl-[acyl-carrier-protein]:NADP+ oxidoreductase, EC 1.1.1.100, 2.3.1.85, 2.3.1.86
   NADP + D-3-Hydroxydodecanoyl-[acp] <=> NADPH + 3-oxododecanoyl-acp  (cytosol)
   Genes: MSMEG_2808 and MSMEG_6709 and MSMEG_3559 and MSMEG_3994 and MSMEG_1563 and MSMEG_6823 and MSMEG_1410 and MSMEG_3150 and MSMEG_0527 and MSMEG_3009 and MSMEG_5802 and MSMEG_4004 and MSMEG_2029 and MSMEG_4375 and MSMEG_2228 and MSMEG_5813 and MSMEG_4835 and MSMEG_5383 and MSMEG_0831 and MSMEG_5714 and MSMEG_1157 and MSMEG_2206 and MSMEG_3830 and MSMEG_0779 and MSMEG_4850 and MSMEG_4163 and MSMEG_2548 and MSMEG_5466 and MSMEG_0258 and MSMEG_2477 and MSMEG_3912 and MSMEG_5628 and MSMEG_6623 and MSMEG_0283 and MSMEG_3395 and MSMEG_4117 and MSMEG_2923 and MSMEG_5858 and MSMEG_0294 and MSMEG_3367 and MSMEG_0269 and MSMEG_3302 and MSMEG_5234 and MSMEG_2535 and MSMEG_0372 and MSMEG_4169 and MSMEG_2013 and MSMEG_6538 and MSMEG_3262 and MSMEG_0715

13. dodecanoyl-[acyl-carrier-protein]:malonyl-[acyl-carrier-protein] C-acyltransferase (decarboxylating), EC 2.3.1.179, 2.3.1.180, 2.3.1.41
   Dodecanoyl-ACP + Malonyl-acyl-carrierprotein- => CO2 + 3-oxotetradecanoyl-acp + ACP  (cytosol)
   Genes: MSMEG_4328 and MSMEG_1204 and MSMEG_4327 and MSMEG_3951 and MSMEG_1490

14. (3R)-3-Hydroxytetradecanoyl-[acyl-carrier-protein]:NADP+ oxidoreductase, EC 1.1.1.100, 2.3.1.85, 2.3.1.86
   NADP + HMA <=> NADPH + 3-oxotetradecanoyl-acp  (cytosol)
   Genes: MSMEG_2808 and MSMEG_6709 and MSMEG_3559 and MSMEG_3994 and MSMEG_6823 and MSMEG_1563 and MSMEG_1410 and MSMEG_3150 and MSMEG_0527 and MSMEG_3009 and MSMEG_5802 and MSMEG_4004 and MSMEG_2029 and MSMEG_4375 and MSMEG_2228 and MSMEG_5813 and MSMEG_4835 and MSMEG_5383 and MSMEG_0831 and MSMEG_5714 and MSMEG_1157 and MSMEG_2206 and MSMEG_3830 and MSMEG_0779 and MSMEG_4850 and MSMEG_4163 and MSMEG_2548 and MSMEG_5466 and MSMEG_0258 and MSMEG_3912 and MSMEG_2477 and MSMEG_5628 and MSMEG_6623 and MSMEG_0283 and MSMEG_3395 and MSMEG_4117 and MSMEG_2923 and MSMEG_5858 and MSMEG_0294 and MSMEG_3367 and MSMEG_0269 and MSMEG_3302 and MSMEG_5234 and MSMEG_2535 and MSMEG_0372 and MSMEG_4169 and MSMEG_2013 and MSMEG_6538 and MSMEG_3262 and MSMEG_0715

15. Tetradecanoyl-[acyl-carrier protein]:malonyl-[acyl-carrier-protein] C-acyltransferase (decarboxylating), EC 2.3.1.179, 2.3.1.180, 2.3.1.41
   Myristoyl-ACP + Malonyl-acyl-carrierprotein- => CO2 + 3-oxohexadecanoyl-acp + ACP  (cytosol)
   Genes: MSMEG_4328 and MSMEG_1204 and MSMEG_4327 and MSMEG_3951 and MSMEG_1490

16. (3R)-3-Hydroxypalmitoyl-[acyl-carrier-protein]:NADP+ oxidoreductase, EC 1.1.1.100, 2.3.1.85, 2.3.1.86
   NADP + R-3-hydroxypalmitoyl-acyl-carrierprotein- <=> NADPH + 3-oxohexadecanoyl-acp  (cytosol)
   Genes: MSMEG_2808 and MSMEG_6709 and MSMEG_3559 and MSMEG_3994 and MSMEG_6823 and MSMEG_1563 and MSMEG_1410 and MSMEG_3150 and MSMEG_0527 and MSMEG_3009 and MSMEG_5802 and MSMEG_4004 and MSMEG_4375 and MSMEG_2029 and MSMEG_2228 and MSMEG_5813 and MSMEG_4835 and MSMEG_5383 and MSMEG_5714 and MSMEG_0831 and MSMEG_2206 and MSMEG_1157 and MSMEG_3830 and MSMEG_0779 and MSMEG_4850 and MSMEG_4163 and MSMEG_2548 and MSMEG_0258 and MSMEG_5466 and MSMEG_3912 and MSMEG_2477 and MSMEG_5628 and MSMEG_6623 and MSMEG_0283 and MSMEG_3395 and MSMEG_4117 and MSMEG_2923 and MSMEG_5858 and MSMEG_0294 and MSMEG_3367 and MSMEG_0269 and MSMEG_3302 and MSMEG_5234 and MSMEG_2535 and MSMEG_0372 and MSMEG_4169 and MSMEG_2013 and MSMEG_6538 and MSMEG_3262 and MSMEG_0715

17. Octanoyl-[acyl-carrier protein]:malonyl-[acyl-carrier-protein] C-acyltransferase (decarboxylating), EC 2.3.1.179, 2.3.1.180, 2.3.1.41
   Octanoyl-ACP + Malonyl-acyl-carrierprotein- => CO2 + 3-oxodecanoyl-acp + ACP  (cytosol)
   Genes: MSMEG_4328 and MSMEG_1204 and MSMEG_4327 and MSMEG_3951 and MSMEG_1490

18. (3R)-3-Hydroxydecanoyl-[acyl-carrier-protein]:NADP+ oxidoreductase, EC 1.1.1.100, 2.3.1.85, 2.3.1.86
   NADP + (R)-3-Hydroxydecanoyl-[acyl-carrier protein] <=> NADPH + H+ + 3-oxodecanoyl-acp  (cytosol)
   Genes: MSMEG_2808 and MSMEG_6709 and MSMEG_3559 and MSMEG_3994 and MSMEG_1563 and MSMEG_6823 and MSMEG_1410 and MSMEG_3150 and MSMEG_0527 and MSMEG_3009 and MSMEG_5802 and MSMEG_4004 and MSMEG_2029 and MSMEG_4375 and MSMEG_2228 and MSMEG_5813 and MSMEG_4835 and MSMEG_5383 and MSMEG_0831 and MSMEG_5714 and MSMEG_1157 and MSMEG_2206 and MSMEG_3830 and MSMEG_0779 and MSMEG_4850 and MSMEG_4163 and MSMEG_2548 and MSMEG_5466 and MSMEG_0258 and MSMEG_3912 and MSMEG_2477 and MSMEG_5628 and MSMEG_6623 and MSMEG_3395 and MSMEG_0283 and MSMEG_4117 and MSMEG_2923 and MSMEG_5858 and MSMEG_0294 and MSMEG_3367 and MSMEG_0269 and MSMEG_3302 and MSMEG_5234 and MSMEG_2535 and MSMEG_0372 and MSMEG_4169 and MSMEG_2013 and MSMEG_6538 and MSMEG_3262 and MSMEG_0715

19. biotin-carboxyl-carrier-protein:carbon-dioxide ligase (ADP-forming), EC 6.3.4.14
   ATP + H2CO3 + Holo-[carboxylase] <=> ADP + Phosphate + H+ + Carboxybiotin-carboxyl-carrier protein  (cytosol)
   Genes: MSMEG_1807

20. Dodecanoyl-[acyl-carrier protein]:malonyl-CoA C-acyltransferase(decarboxylating, oxoacyl- and enoyl-reducing), EC 1.3.1.9, 2.3.1.86
   NADH + 2 H+ + (2E)-Dodecenoyl-[acp] => NAD + Dodecanoyl-ACP  (cytosol)
   Genes: MSMEG_3151

21. Tetradecanoyl-[acyl-carrier protein]:malonyl-CoA C-acyltransferase(decarboxylating, oxoacyl- and enoyl-reducing and thioester-hydrolysing), EC 1.3.1.10, 2.3.1.85
   NADPH + 2 H+ + (2E)-Tetradecenoyl-[acp] => NADP + Myristoyl-ACP  (cytosol)
   Genes: MSMEG_2885 and MSMEG_3823 and MSMEG_0530 and MSMEG_1782 and MSMEG_5596

22. Decanoyl-[acyl-carrier protein]:malonyl-CoA C-acyltransferase(decarboxylating, oxoacyl- and enoyl-reducing), EC 1.3.1.9, 2.3.1.86
   NADH + 2 H+ + (2E)-Decenoyl-[acp] => NAD + Decanoyl-ACP  (cytosol)
   Genes: MSMEG_3151

23. Decanoyl-[acyl-carrier protein]:malonyl-CoA C-acyltransferase(decarboxylating, oxoacyl- and enoyl-reducing and thioester-hydrolysing), EC 1.3.1.10, 2.3.1.85
   NADPH + 2 H+ + (2E)-Decenoyl-[acp] => NADP + Decanoyl-ACP  (cytosol)
   Genes: MSMEG_2885 and MSMEG_3823 and MSMEG_0530 and MSMEG_1782 and MSMEG_5596

24. Butyryl-[acyl-carrier protein]:malonyl-CoA C-acyltransferase(decarboxylating, oxoacyl- and enoyl-reducing), EC 1.3.1.9, 2.3.1.86
   NADH + 2 H+ + But-2-enoyl-[acyl-carrier protein] => NAD + Butyryl-ACP  (cytosol)
   Genes: MSMEG_3151

25. rxn07579, EC 1.3.1.-, 1.3.1.9
   NADH + H+ + (2E)-Octadecenoyl-[acp] <=> NAD + Stearoyl-[acyl-carrier protein]  (cytosol)
   Genes: MSMEG_3151

26. fatty-acid--CoA ligase (hexadecenoate), peroxisomal
   ATP + CoA + hexadecenoate => PPi + AMP + Hexadecenoyl-CoA  (cytosol)
   Genes: MSMEG_4896 and MSMEG_4774 and MSMEG_5739 and MSMEG_2216 and MSMEG_0402 and MSMEG_0318 and MSMEG_5086 and MSMEG_0019 and MSMEG_0131 and MSMEG_3465 and MSMEG_4952 and MSMEG_4731 and MSMEG_5649 and MSMEG_2956 and MSMEG_3468 and MSMEG_0411 and MSMEG_0401 and MSMEG_2131 and MSMEG_4065 and MSMEG_5914 and MSMEG_3694 and MSMEG_5633 and MSMEG_3715 and MSMEG_4112 and MSMEG_5114 and MSMEG_5908 and MSMEG_2217 and MSMEG_5631 and MSMEG_2231 and MSMEG_1982 and MSMEG_3687 and MSMEG_0257 and MSMEG_2241 and MSMEG_2215 and MSMEG_4036 and MSMEG_2672 and MSMEG_4301 and MSMEG_5348 and MSMEG_0304 and MSMEG_2883 and MSMEG_4772 and MSMEG_5942 and MSMEG_5435 and MSMEG_2469 and MSMEG_0599 and MSMEG_4019 and MSMEG_4254 and MSMEG_1098 and MSMEG_4883 and MSMEG_3131 and MSMEG_5295

27. Hexanoyl-[acyl-carrier protein]:oxoacyl- and enoyl-reducing and thioester-hydrolysing), EC 1.3.1.10, 1.3.1.39, 2.3.1.85
   NADPH + H+ + (2E)-Hexenoyl-[acp] => NADP + Hexanoyl-ACP  (cytosol)
   Genes: MSMEG_2885 and MSMEG_3823 and MSMEG_0530 and MSMEG_1782 and MSMEG_5596

28. Octanoyl-[acyl-carrier protein]:malonyl-CoA C-acyltransferase(decarboxylating, oxoacyl- and enoyl-reducing), EC 1.3.1.9, 2.3.1.86
   NADH + H+ + (2E)-Octenoyl-[acp] => NAD + Octanoyl-ACP  (cytosol)
   Genes: MSMEG_3151

29. Palmitate:CoA ligase (AMP-forming), EC 6.2.1.3
   ATP + CoA + Palmitate => PPi + AMP + H+ + Palmitoyl-CoA  (cytosol)
   Genes: MSMEG_4896 and MSMEG_4774 and MSMEG_5739 and MSMEG_2216 and MSMEG_0402 and MSMEG_0318 and MSMEG_5086 and MSMEG_0019 and MSMEG_0131 and MSMEG_3465 and MSMEG_4952 and MSMEG_4731 and MSMEG_5649 and MSMEG_2956 and MSMEG_3468 and MSMEG_0411 and MSMEG_0401 and MSMEG_2131 and MSMEG_4065 and MSMEG_5914 and MSMEG_3694 and MSMEG_5633 and MSMEG_3715 and MSMEG_4112 and MSMEG_5114 and MSMEG_5908 and MSMEG_2217 and MSMEG_5631 and MSMEG_2231 and MSMEG_1982 and MSMEG_3687 and MSMEG_0257 and MSMEG_2241 and MSMEG_2215 and MSMEG_4036 and MSMEG_2672 and MSMEG_4301 and MSMEG_5348 and MSMEG_0304 and MSMEG_2883 and MSMEG_4772 and MSMEG_5942 and MSMEG_5435 and MSMEG_2469 and MSMEG_0599 and MSMEG_4019 and MSMEG_4254 and MSMEG_1098 and MSMEG_4883 and MSMEG_3131 and MSMEG_5295

30. Hexadecanoyl-[acyl-carrier protein:malonyl-CoA C-acyltransferase(decarboxylating, oxoacyl- and enoyl-reducing and thioester-hydrolysing), EC 1.3.1.10, 2.3.1.85
   NADPH + H+ + (2E)-Hexadecenoyl-[acp] => NADP + hexadecanoyl-acp  (cytosol)
   Genes: MSMEG_2885 and MSMEG_3823 and MSMEG_0530 and MSMEG_1782 and MSMEG_5596

31. Acetyl-CoA:carbon-dioxide ligase (ADP-forming), EC 6.4.1.2
   ATP + Acetyl-CoA + H2CO3 <=> ADP + Phosphate + H+ + Malonyl-CoA  (cytosol)
   Genes: MSMEG_1917

32. Dodecanoyl-[acyl-carrier protein]: malonyl-CoA C-acyltransferase(decarboxylating, oxoacyl- and enoyl-reducing and thioester-hydrolysing), EC 1.3.1.10, 1.3.1.39, 2.3.1.85
   NADPH + 2 H+ + (2E)-Dodecenoyl-[acp] => NADP + Dodecanoyl-ACP  (cytosol)
   Genes: MSMEG_2885 and MSMEG_3823 and MSMEG_0530 and MSMEG_1782 and MSMEG_5596

33. Hexadecanoyl-[acyl-carrier protein]:malonyl-CoA C-acyltransferase(decarboxylating, oxoacyl- and enoyl-reducing), EC 1.3.1.9, 2.3.1.86
   NADH + H+ + (2E)-Hexadecenoyl-[acp] => NAD + hexadecanoyl-acp  (cytosol)
   Genes: MSMEG_3151

34. Tetradecanoyl-[acyl-carrier protein]:malonyl-CoA C-acyltransferase(decarboxylating, oxoacyl- and enoyl-reducing), EC 1.3.1.9, 2.3.1.86
   NADH + 2 H+ + (2E)-Tetradecenoyl-[acp] => NAD + Myristoyl-ACP  (cytosol)
   Genes: MSMEG_3151

35. Octanoyl-[acyl-carrier protein]:malonyl-CoA C-acyltransferase(decarboxylating, oxoacyl- and enoyl-reducing and thioester-hydrolysing), EC 1.3.1.10, 1.3.1.39, 2.3.1.85
   NADPH + H+ + (2E)-Octenoyl-[acp] => NADP + Octanoyl-ACP  (cytosol)
   Genes: MSMEG_2885 and MSMEG_3823 and MSMEG_0530 and MSMEG_1782 and MSMEG_5596

36. Hexanoyl-[acyl-carrier protein]:malonyl-CoA C-acyltransferase(decarboxylating, oxoacyl- and enoyl-reducing), EC 1.3.1.9, 2.3.1.86
   NADH + H+ + (2E)-Hexenoyl-[acp] => NAD + Hexanoyl-ACP  (cytosol)
   Genes: MSMEG_3151

Genes: MSMEG_2885, MSMEG_3823, MSMEG_0530, MSMEG_1782, MSMEG_5596, MSMEG_4328, MSMEG_1204, MSMEG_4327, MSMEG_3951, MSMEG_1490, MSMEG_1807, MSMEG_3151, MSMEG_6767, MSMEG_4513, MSMEG_4325, MSMEG_2808, MSMEG_6709, MSMEG_3559, MSMEG_3994, MSMEG_6823, MSMEG_1563, MSMEG_1410, MSMEG_3150, MSMEG_0527, MSMEG_3009, MSMEG_5802, MSMEG_4004, MSMEG_4375, MSMEG_2029, MSMEG_2228, MSMEG_5813, MSMEG_4835, MSMEG_5383, MSMEG_5714, MSMEG_0831, MSMEG_2206, MSMEG_1157, MSMEG_3830, MSMEG_0779, MSMEG_4850, MSMEG_4163, MSMEG_2548, MSMEG_0258, MSMEG_5466, MSMEG_3912, MSMEG_2477, MSMEG_5628, MSMEG_6623, MSMEG_0283, MSMEG_3395, MSMEG_4117, MSMEG_2923, MSMEG_5858, MSMEG_0294, MSMEG_3367, MSMEG_0269, MSMEG_3302, MSMEG_5234, MSMEG_2535, MSMEG_0372, MSMEG_4169, MSMEG_2013, MSMEG_6538, MSMEG_3262, MSMEG_0715, MSMEG_4896, MSMEG_4774, MSMEG_5739, MSMEG_2216, MSMEG_0402, MSMEG_0318, MSMEG_5086, MSMEG_0019, MSMEG_0131, MSMEG_3465, MSMEG_4952, MSMEG_4731, MSMEG_5649, MSMEG_2956, MSMEG_3468, MSMEG_0411, MSMEG_0401, MSMEG_2131, MSMEG_4065, MSMEG_5914, MSMEG_3694, MSMEG_5633, MSMEG_3715, MSMEG_4112, MSMEG_5114, MSMEG_5908, MSMEG_2217, MSMEG_5631, MSMEG_2231, MSMEG_1982, MSMEG_3687, MSMEG_0257, MSMEG_2241, MSMEG_2215, MSMEG_4036, MSMEG_2672, MSMEG_4301, MSMEG_5348, MSMEG_0304, MSMEG_2883, MSMEG_4772, MSMEG_5942, MSMEG_5435, MSMEG_2469, MSMEG_0599, MSMEG_4019, MSMEG_4254, MSMEG_1098, MSMEG_4883, MSMEG_3131, MSMEG_5295, MSMEG_1917

Subsystem: Fatty acid biosynthesis